Adenosylcobalamin biosynthesis in Methylocystis hirsuta

Class: Cofactor biosynthesis. Proteins placed by automatic annotation (unreviewed entries).

Sub-pathway: cob(II)yrinate a,c-diamide from precorrin-2 (aerobic route)
Step 9 of 10: hydrogenobyrinic acid a,c-diamide synthase (glutamine-hydrolyzing) (EC 6.3.5.9). Genes: cobB (D1O30_06515, A0A3M9XQW0)
  hydrogenobyrinate + 2 L-glutamine + 2 ATP + 2 H2O = hydrogenobyrinate a,c-diamide + 2 L-glutamate + 2 ADP + 2 phosphate + 2 H(+) [RHEA:12544]

Sub-pathway: cob(II)yrinate a,c-diamide from sirohydrochlorin (anaerobic route)
Step 6 of 10: cobalt-precorrin-5B (C(1))-methyltransferase (EC 2.1.1.195). Genes: cbiD (D1O30_06000, A0A3M9XMI5)
  Co-precorrin-5B + S-adenosyl-L-methionine = Co-precorrin-6A + S-adenosyl-L-homocysteine [RHEA:26285]

Sub-pathway: adenosylcobalamin from cob(II)yrinate a,c-diamide
Step 2 of 7: corrinoid adenosyltransferase (EC 2.5.1.17). Genes: D1O30_01670 (A0A3M9XL57)
  2 cob(II)yrinate a,c diamide + reduced [electron-transfer flavoprotein] + 2 ATP = 2 adenosylcob(III)yrinate a,c-diamide + 2 triphosphate + oxidized [electron-transfer flavoprotein] + 3 H(+) [RHEA:11528]
  2 cob(II)alamin + reduced [electron-transfer flavoprotein] + 2 ATP = 2 adenosylcob(III)alamin + 2 triphosphate + oxidized [electron-transfer flavoprotein] + 3 H(+) [RHEA:28671]
Step 2 of 7: corrinoid adenosyltransferase (EC 2.5.1.17). Genes: cobO (D1O30_06575, A0A3M9XMT9)
  2 cob(II)alamin + reduced [electron-transfer flavoprotein] + 2 ATP = 2 adenosylcob(III)alamin + 2 triphosphate + oxidized [electron-transfer flavoprotein] + 3 H(+) [RHEA:28671]
  2 cob(II)yrinate a,c diamide + reduced [electron-transfer flavoprotein] + 2 ATP = 2 adenosylcob(III)yrinate a,c-diamide + 2 triphosphate + oxidized [electron-transfer flavoprotein] + 3 H(+) [RHEA:11528]
Step 5 of 7: adenosylcobinamide-phosphate guanylyltransferase (EC 2.7.7.62); adenosylcobinamide kinase (EC 2.7.1.156). Genes: D1O30_06005 (A0A3M9XN12)
  adenosylcob(III)inamide phosphate + GTP + H(+) = adenosylcob(III)inamide-GDP + diphosphate [RHEA:22712]
  adenosylcob(III)inamide + ATP = adenosylcob(III)inamide phosphate + ADP + H(+) [RHEA:15769]
  adenosylcob(III)inamide + GTP = adenosylcob(III)inamide phosphate + GDP + H(+) [RHEA:15765]
Step 7 of 7: adenosylcobinamide-GDP ribazoletransferase (EC 2.7.8.26). Genes: cobS (D1O30_14455, A0A3M9XVI2)
  alpha-ribazole + adenosylcob(III)inamide-GDP = adenosylcob(III)alamin + GMP + H(+) [RHEA:16049]
  alpha-ribazole 5'-phosphate + adenosylcob(III)inamide-GDP = adenosylcob(III)alamin 5'-phosphate + GMP + H(+) [RHEA:23560]

Not placed at a step:
Member: threonine-phosphate decarboxylase (EC 4.1.1.81). Genes: D1O30_05225 (A0A3M9XTF0)
  O-phospho-L-threonine + H(+) = (R)-1-aminopropan-2-yl phosphate + CO2 [RHEA:11492]
Other members. Genes: cbiE (D1O30_06530, A0A3M9XM06), cobJ (D1O30_06535, A0A3M9XMS5), cobM (D1O30_06520, A0A3M9XMS7), cobD (D1O30_05990, A0A3M9XNA1), D1O30_06540 (A0A3M9XNA6), D1O30_06545 (A0A3M9XNR5), cobQ (D1O30_05220, A0A3M9XQE0), D1O30_05215 (A0A3M9XWX1)
